Pathway: Acarbose and validamycin biosynthesis - Allostella sp. ATCC 35155
KEGG pathway stel00525
Organism: Allostella sp. ATCC 35155 (Prokaryotes > Bacteria > Alphaproteobacteria > Allostella)
Genes are placed on KEGG's reference pathway by orthology. The organism may not use every step.
Class: Metabolism > Biosynthesis of other secondary metabolites

Reactions
  D-Glucose 1-phosphate => dTDP-glucose. dTTP + D-Glucose 1-phosphate <=> Diphosphate + dTDP-glucose (R02328, EC 2.7.7.24). Catalysed by glucose-1-phosphate thymidylyltransferase: STAQ_30860.
  dTDP-glucose => dTDP-4-oxo-6-deoxy-D-glucose. dTDP-glucose <=> dTDP-4-oxo-6-deoxy-D-glucose + H2O (R06513, EC 4.2.1.46). Catalysed by dTDP-glucose 4,6-dehydratase: rffG (STAQ_30880).
